MAPK signaling pathway - yeast in Saccharomyces cerevisiae S288C
Subsystem of ecYeastGEM (ecModels, model), a genome-scale metabolic model of Saccharomyces cerevisiae S288C. It holds 53 reactions and 13 genes.

- UDP-D-glucose → pmet_r_0005 in the cytoplasm. 1,3-beta-glucan synthase (arm), encoded by GSC2 or FKS3 or (FKS1 and ELO2).
- pmet_r_0005 [cytoplasm] + 2.0833e-05 prot_P40989 [cytoplasm] → (1->3)-beta-D-glucan [cell envelope] + H+ [cytoplasm] + UDP [cytoplasm]. 1,3-beta-glucan synthase (No1), encoded by GSC2.
- pmet_r_0005 [cytoplasm] + 2.0833e-05 prot_Q04952 [cytoplasm] → (1->3)-beta-D-glucan [cell envelope] + H+ [cytoplasm] + UDP [cytoplasm]. 1,3-beta-glucan synthase (No2), encoded by FKS3.
- pmet_r_0005 [cytoplasm] + 2.0833e-05 prot_P25358 [cytoplasm] + 2.0833e-05 prot_P38631 [cytoplasm] → (1->3)-beta-D-glucan [cell envelope] + H+ [cytoplasm] + UDP [cytoplasm]. 1,3-beta-glucan synthase (No3), encoded by FKS1 and ELO2.
- 2 hydrogen peroxide + 3.268e-10 prot_P06115 → 2 H2O + oxygen in the cytoplasm. catalase (No1), encoded by CTT1.
- 2 hydrogen peroxide [peroxisome] + 3.268e-10 prot_P15202 [cytoplasm] → 2 H2O [peroxisome] + oxygen [peroxisome]. catalase (No1), encoded by CTA1.
- dihydroxyacetone phosphate + H+ + NADH → pmet_r_0491 in the cytoplasm. glycerol-3-phosphate dehydrogenase (NAD) (arm), encoded by GPD1 or GPD2.
- pmet_r_0491 + 2.4582e-06 prot_Q00055 → glycerol 3-phosphate + NAD in the cytoplasm. glycerol-3-phosphate dehydrogenase (NAD) (No1), encoded by GPD1.
- pmet_r_0491 + 2.4582e-06 prot_P41911 → glycerol 3-phosphate + NAD in the cytoplasm. glycerol-3-phosphate dehydrogenase (NAD) (No2), encoded by GPD2.
- dihydroxyacetone phosphate [mitochondrion] + H+ [mitochondrion] + NADH [mitochondrion] + 2.4582e-06 prot_P41911 [cytoplasm] → glycerol 3-phosphate [mitochondrion] + NAD [mitochondrion]. glycerol-3-phosphate dehydrogenase (NAD) (No1), encoded by GPD2.
- H+ + methylglyoxal + NADPH → pmet_r_0688 in the cytoplasm. L-lactaldehyde:NADP+ 1-oxidoreductase (arm), encoded by GRE3 or GRE2.
- 1.0443e-06 prot_P38715 + pmet_r_0688 → (S)-lactaldehyde + NADP(+) in the cytoplasm. L-lactaldehyde:NADP+ 1-oxidoreductase (No1), encoded by GRE3.
- pmet_r_0688 + 7.5689e-05 prot_Q12068 → (S)-lactaldehyde + NADP(+) in the cytoplasm. L-lactaldehyde:NADP+ 1-oxidoreductase (No2), encoded by GRE2.
- H+ + ATP + 1-phosphatidyl-1D-myo-inositol (1-16:0, 2-16:1) → pmet_r_2820 in the cell envelope. phosphatidylinositol 4-kinase (1-16:0, 2-16:1), cell envelope (arm), encoded by LSB6 or STT4.
- pmet_r_2820 [cell envelope] + 0.00010028 prot_P42951 [cytoplasm] → ADP [cell envelope] + 1-phosphatidyl-1D-myo-inositol 4-phosphate (1-16:0, 2-16:1) [cell envelope]. phosphatidylinositol 4-kinase (1-16:0, 2-16:1), cell envelope (No1), encoded by LSB6.
- H+ [cell envelope] + ATP [cell envelope] + 1-phosphatidyl-1D-myo-inositol 4-phosphate (1-16:0, 2-16:1) [cell envelope] + 0.00015525 prot_P38994 [cytoplasm] → ADP [cell envelope] + 1-phosphatidyl-1D-myo-inositol 4,5-bisphosphate (1-16:0, 2-16:1) [cell envelope]. PI 4-P 5-kinase (1-16:0, 2-16:1), cell envelope (No1), encoded by MSS4.
- pmet_r_2820 [cell envelope] + 0.00010028 prot_P37297 [cytoplasm] → ADP [cell envelope] + 1-phosphatidyl-1D-myo-inositol 4-phosphate (1-16:0, 2-16:1) [cell envelope]. phosphatidylinositol 4-kinase (1-16:0, 2-16:1), cell envelope (No2), encoded by STT4.
- H+ + ATP + 1-phosphatidyl-1D-myo-inositol (1-16:1, 2-16:1) → pmet_r_2821 in the cell envelope. phosphatidylinositol 4-kinase (1-16:1, 2-16:1), cell envelope (arm), encoded by LSB6 or STT4.
- 0.00010028 prot_P42951 [cytoplasm] + pmet_r_2821 [cell envelope] → ADP [cell envelope] + 1-phosphatidyl-1D-myo-inositol 4-phosphate (1-16:1, 2-16:1) [cell envelope]. phosphatidylinositol 4-kinase (1-16:1, 2-16:1), cell envelope (No1), encoded by LSB6.
- H+ [cell envelope] + ATP [cell envelope] + 1-phosphatidyl-1D-myo-inositol 4-phosphate (1-16:1, 2-16:1) [cell envelope] + 0.00015525 prot_P38994 [cytoplasm] → ADP [cell envelope] + 1-phosphatidyl-1D-myo-inositol 4,5-bisphosphate (1-16:1, 2-16:1) [cell envelope]. PI 4-P 5-kinase (1-16:1, 2-16:1), cell envelope (No1), encoded by MSS4.
- 0.00010028 prot_P37297 [cytoplasm] + pmet_r_2821 [cell envelope] → ADP [cell envelope] + 1-phosphatidyl-1D-myo-inositol 4-phosphate (1-16:1, 2-16:1) [cell envelope]. phosphatidylinositol 4-kinase (1-16:1, 2-16:1), cell envelope (No2), encoded by STT4.
- H+ + ATP + 1-phosphatidyl-1D-myo-inositol (1-18:0, 2-16:1) → pmet_r_2822 in the cell envelope. phosphatidylinositol 4-kinase (1-18:0, 2-16:1), cell envelope (arm), encoded by LSB6 or STT4.
- 0.00010028 prot_P42951 [cytoplasm] + pmet_r_2822 [cell envelope] → ADP [cell envelope] + 1-phosphatidyl-1D-myo-inositol 4-phosphate (1-18:0, 2-16:1) [cell envelope]. phosphatidylinositol 4-kinase (1-18:0, 2-16:1), cell envelope (No1), encoded by LSB6.
- H+ [cell envelope] + ATP [cell envelope] + 1-phosphatidyl-1D-myo-inositol 4-phosphate (1-18:0, 2-16:1) [cell envelope] + 0.00015525 prot_P38994 [cytoplasm] → ADP [cell envelope] + 1-phosphatidyl-1D-myo-inositol 4,5-bisphosphate (1-18:0, 2-16:1) [cell envelope]. PI 4-P 5-kinase (1-18:0, 2-16:1), cell envelope (No1), encoded by MSS4.
- 0.00010028 prot_P37297 [cytoplasm] + pmet_r_2822 [cell envelope] → ADP [cell envelope] + 1-phosphatidyl-1D-myo-inositol 4-phosphate (1-18:0, 2-16:1) [cell envelope]. phosphatidylinositol 4-kinase (1-18:0, 2-16:1), cell envelope (No2), encoded by STT4.
- H+ + ATP + 1-phosphatidyl-1D-myo-inositol (1-18:1, 2-16:1) → pmet_r_2823 in the cell envelope. phosphatidylinositol 4-kinase (1-18:1, 2-16:1), cell envelope (arm), encoded by LSB6 or STT4.
- 0.00010028 prot_P42951 [cytoplasm] + pmet_r_2823 [cell envelope] → ADP [cell envelope] + 1-phosphatidyl-1D-myo-inositol 4-phosphate (1-18:1, 2-16:1) [cell envelope]. phosphatidylinositol 4-kinase (1-18:1, 2-16:1), cell envelope (No1), encoded by LSB6.
- H+ [cell envelope] + ATP [cell envelope] + 1-phosphatidyl-1D-myo-inositol 4-phosphate (1-18:1, 2-16:1) [cell envelope] + 0.00015525 prot_P38994 [cytoplasm] → ADP [cell envelope] + 1-phosphatidyl-1D-myo-inositol 4,5-bisphosphate (1-18:1, 2-16:1) [cell envelope]. PI 4-P 5-kinase (1-18:1, 2-16:1), cell envelope (No1), encoded by MSS4.
- 0.00010028 prot_P37297 [cytoplasm] + pmet_r_2823 [cell envelope] → ADP [cell envelope] + 1-phosphatidyl-1D-myo-inositol 4-phosphate (1-18:1, 2-16:1) [cell envelope]. phosphatidylinositol 4-kinase (1-18:1, 2-16:1), cell envelope (No2), encoded by STT4.
- H+ + ATP + 1-phosphatidyl-1D-myo-inositol (1-16:0, 2-18:1) → pmet_r_2824 in the cell envelope. phosphatidylinositol 4-kinase (1-16:0, 2-18:1), cell envelope (arm), encoded by LSB6 or STT4.
- 0.00010028 prot_P42951 [cytoplasm] + pmet_r_2824 [cell envelope] → ADP [cell envelope] + 1-phosphatidyl-1D-myo-inositol 4-phosphate (1-16:0, 2-18:1) [cell envelope]. phosphatidylinositol 4-kinase (1-16:0, 2-18:1), cell envelope (No1), encoded by LSB6.
- H+ [cell envelope] + ATP [cell envelope] + 1-phosphatidyl-1D-myo-inositol 4-phosphate (1-16:0, 2-18:1) [cell envelope] + 0.00015525 prot_P38994 [cytoplasm] → ADP [cell envelope] + 1-phosphatidyl-1D-myo-inositol 4,5-bisphosphate (1-16:0, 2-18:1) [cell envelope]. PI 4-P 5-kinase (1-16:0, 2-18:1), cell envelope (No1), encoded by MSS4.
- 0.00010028 prot_P37297 [cytoplasm] + pmet_r_2824 [cell envelope] → ADP [cell envelope] + 1-phosphatidyl-1D-myo-inositol 4-phosphate (1-16:0, 2-18:1) [cell envelope]. phosphatidylinositol 4-kinase (1-16:0, 2-18:1), cell envelope (No2), encoded by STT4.
- H+ + ATP + 1-phosphatidyl-1D-myo-inositol (1-16:1, 2-18:1) → pmet_r_2825 in the cell envelope. phosphatidylinositol 4-kinase (1-16:1, 2-18:1), cell envelope (arm), encoded by LSB6 or STT4.
- 0.00010028 prot_P42951 [cytoplasm] + pmet_r_2825 [cell envelope] → ADP [cell envelope] + 1-phosphatidyl-1D-myo-inositol 4-phosphate (1-16:1, 2-18:1) [cell envelope]. phosphatidylinositol 4-kinase (1-16:1, 2-18:1), cell envelope (No1), encoded by LSB6.
- H+ [cell envelope] + ATP [cell envelope] + 1-phosphatidyl-1D-myo-inositol 4-phosphate (1-16:1, 2-18:1) [cell envelope] + 0.00015525 prot_P38994 [cytoplasm] → ADP [cell envelope] + 1-phosphatidyl-1D-myo-inositol 4,5-bisphosphate (1-16:1, 2-18:1) [cell envelope]. PI 4-P 5-kinase (1-16:1, 2-18:1), cell envelope (No1), encoded by MSS4.
- 0.00010028 prot_P37297 [cytoplasm] + pmet_r_2825 [cell envelope] → ADP [cell envelope] + 1-phosphatidyl-1D-myo-inositol 4-phosphate (1-16:1, 2-18:1) [cell envelope]. phosphatidylinositol 4-kinase (1-16:1, 2-18:1), cell envelope (No2), encoded by STT4.
- H+ + ATP + 1-phosphatidyl-1D-myo-inositol (1-18:0, 2-18:1) → pmet_r_2826 in the cell envelope. phosphatidylinositol 4-kinase (1-18:0, 2-18:1), cell envelope (arm), encoded by LSB6 or STT4.
- 0.00010028 prot_P42951 [cytoplasm] + pmet_r_2826 [cell envelope] → ADP [cell envelope] + 1-phosphatidyl-1D-myo-inositol 4-phosphate (1-18:0, 2-18:1) [cell envelope]. phosphatidylinositol 4-kinase (1-18:0, 2-18:1), cell envelope (No1), encoded by LSB6.
- H+ [cell envelope] + ATP [cell envelope] + 1-phosphatidyl-1D-myo-inositol 4-phosphate (1-18:0, 2-18:1) [cell envelope] + 0.00015525 prot_P38994 [cytoplasm] → ADP [cell envelope] + 1-phosphatidyl-1D-myo-inositol 4,5-bisphosphate (1-18:0, 2-18:1) [cell envelope]. PI 4-P 5-kinase (1-18:0, 2-18:1), cell envelope (No1), encoded by MSS4.
- 0.00010028 prot_P37297 [cytoplasm] + pmet_r_2826 [cell envelope] → ADP [cell envelope] + 1-phosphatidyl-1D-myo-inositol 4-phosphate (1-18:0, 2-18:1) [cell envelope]. phosphatidylinositol 4-kinase (1-18:0, 2-18:1), cell envelope (No2), encoded by STT4.
- H+ + ATP + 1-phosphatidyl-1D-myo-inositol (1-18:1, 2-18:1) → pmet_r_2827 in the cell envelope. phosphatidylinositol 4-kinase (1-18:1, 2-18:1), cell envelope (arm), encoded by LSB6 or STT4.
- 0.00010028 prot_P42951 [cytoplasm] + pmet_r_2827 [cell envelope] → ADP [cell envelope] + 1-phosphatidyl-1D-myo-inositol 4-phosphate (1-18:1, 2-18:1) [cell envelope]. phosphatidylinositol 4-kinase (1-18:1, 2-18:1), cell envelope (No1), encoded by LSB6.
- H+ [cell envelope] + ATP [cell envelope] + 1-phosphatidyl-1D-myo-inositol 4-phosphate (1-18:1, 2-18:1) [cell envelope] + 0.00015525 prot_P38994 [cytoplasm] → ADP [cell envelope] + 1-phosphatidyl-1D-myo-inositol 4,5-bisphosphate (1-18:1, 2-18:1) [cell envelope]. PI 4-P 5-kinase (1-18:1, 2-18:1), cell envelope (No1), encoded by MSS4.
- 0.00010028 prot_P37297 [cytoplasm] + pmet_r_2827 [cell envelope] → ADP [cell envelope] + 1-phosphatidyl-1D-myo-inositol 4-phosphate (1-18:1, 2-18:1) [cell envelope]. phosphatidylinositol 4-kinase (1-18:1, 2-18:1), cell envelope (No2), encoded by STT4.
- ATP [nucleus] + H+ [nucleus] + 1-phosphatidyl-1D-myo-inositol 4-phosphate (1-16:0, 2-16:1) [nucleus] + 0.00015525 prot_P38994 [cytoplasm] → ADP [nucleus] + 1-phosphatidyl-1D-myo-inositol 4,5-bisphosphate (1-16:0, 2-16:1) [nucleus]. PI 4-P 5-kinase (1-16:0, 2-16:1), nucleus (No1), encoded by MSS4.
- ATP [nucleus] + H+ [nucleus] + 1-phosphatidyl-1D-myo-inositol 4-phosphate (1-16:1, 2-16:1) [nucleus] + 0.00015525 prot_P38994 [cytoplasm] → ADP [nucleus] + 1-phosphatidyl-1D-myo-inositol 4,5-bisphosphate (1-16:1, 2-16:1) [nucleus]. PI 4-P 5-kinase (1-16:1, 2-16:1), nucleus (No1), encoded by MSS4.
- ATP [nucleus] + H+ [nucleus] + 1-phosphatidyl-1D-myo-inositol 4-phosphate (1-18:0, 2-16:1) [nucleus] + 0.00015525 prot_P38994 [cytoplasm] → ADP [nucleus] + 1-phosphatidyl-1D-myo-inositol 4,5-bisphosphate (1-18:0, 2-16:1) [nucleus]. PI 4-P 5-kinase (1-18:0, 2-16:1), nucleus (No1), encoded by MSS4.
- ATP [nucleus] + H+ [nucleus] + 1-phosphatidyl-1D-myo-inositol 4-phosphate (1-18:1, 2-16:1) [nucleus] + 0.00015525 prot_P38994 [cytoplasm] → ADP [nucleus] + 1-phosphatidyl-1D-myo-inositol 4,5-bisphosphate (1-18:1, 2-16:1) [nucleus]. PI 4-P 5-kinase (1-18:1, 2-16:1), nucleus (No1), encoded by MSS4.
- ATP [nucleus] + H+ [nucleus] + 1-phosphatidyl-1D-myo-inositol 4-phosphate (1-16:0, 2-18:1) [nucleus] + 0.00015525 prot_P38994 [cytoplasm] → ADP [nucleus] + 1-phosphatidyl-1D-myo-inositol 4,5-bisphosphate (1-16:0, 2-18:1) [nucleus]. PI 4-P 5-kinase (1-16:0, 2-18:1), nucleus (No1), encoded by MSS4.
- ATP [nucleus] + H+ [nucleus] + 1-phosphatidyl-1D-myo-inositol 4-phosphate (1-16:1, 2-18:1) [nucleus] + 0.00015525 prot_P38994 [cytoplasm] → ADP [nucleus] + 1-phosphatidyl-1D-myo-inositol 4,5-bisphosphate (1-16:1, 2-18:1) [nucleus]. PI 4-P 5-kinase (1-16:1, 2-18:1), nucleus (No1), encoded by MSS4.
- ATP [nucleus] + H+ [nucleus] + 1-phosphatidyl-1D-myo-inositol 4-phosphate (1-18:0, 2-18:1) [nucleus] + 0.00015525 prot_P38994 [cytoplasm] → ADP [nucleus] + 1-phosphatidyl-1D-myo-inositol 4,5-bisphosphate (1-18:0, 2-18:1) [nucleus]. PI 4-P 5-kinase (1-18:0, 2-18:1), nucleus (No1), encoded by MSS4.
- ATP [nucleus] + H+ [nucleus] + 1-phosphatidyl-1D-myo-inositol 4-phosphate (1-18:1, 2-18:1) [nucleus] + 0.00015525 prot_P38994 [cytoplasm] → ADP [nucleus] + 1-phosphatidyl-1D-myo-inositol 4,5-bisphosphate (1-18:1, 2-18:1) [nucleus]. PI 4-P 5-kinase (1-18:1, 2-18:1), nucleus (No1), encoded by MSS4.